EMBL GEMs Arthrobacter agilis 4041: Inorganic Ion Transport and Metabolism
Organism: Arthrobacter agilis 4041
25 reactions and 18 genes.
The model file names no subsystems; reactions are grouped by the subsystem or pathway that their identifiers have in BiGG, VMH, KEGG or MetaCyc, so a group may be only a fragment of its pathway.

reaction | equation | compartment | EC | gene rule | PMID
CU2tpp: Copper transport in via permease (no H+) | Cu2+ [periplasm] => Cu2+ [cytosol] | several | - | WP_087076808.1 | -
FDMO: FMNH2-dependent monooxygenase | Reduced FMN + Isethionic acid + O2 => FMN + Glycolaldehyde + H+ + H2O + Sulfite | cytosol | 1.14.14.5 | WP_087072802.1 or WP_087075298.1 | -
FDMO2: FMNH2-dependent monooxygenase (methanesulfonate) | Reduced FMN + Methanesulfonate + O2 => Formaldehyde + FMN + H+ + H2O + Sulfite | cytosol | 1.14.14.5 | WP_087072802.1 or WP_087075298.1 | -
FDMO3: FMNH2-dependent monooxygenase (ethanesulfonate) | Ethanesulfonate + Reduced FMN + O2 => Acetaldehyde + FMN + H+ + H2O + Sulfite | cytosol | - | WP_087072802.1 or WP_087075298.1 | -
FE2tpp: Iron (+2) transport in via permease (no H+) | Fe2+ [periplasm] => Fe2+ [cytosol] | several | - | WP_087076808.1 | -
FE3abcpp: Iron (III) transport via ABC system (periplasm to cytoplasm) | ATP [cytosol] + H2O [cytosol] + Fe3+ [periplasm] => ADP [cytosol] + Fe3+ [cytosol] + H+ [cytosol] + Phosphate [cytosol] | several | 3.6.3.30 | WP_087071916.1 and WP_087071917.1 and WP_087071918.1 | -
Kt3pp: Potassium transport out via proton antiport (periplasm) | Potassium [cytosol] + H+ [periplasm] => H+ [cytosol] + Potassium [periplasm] | several | - | WP_087071559.1 or WP_087072065.1 or WP_087072090.1 | -
NAt3_2pp: Sodium proton antiporter (H:NA is 2) (periplasm) | Sodium [cytosol] + 2 H+ [periplasm] => 2 H+ [cytosol] + Sodium [periplasm] | several | - | WP_087071690.1 or WP_087071760.1 | -
NAt3pp: Sodium transport out via proton antiport (cytoplasm to periplasm) | Sodium [cytosol] + H+ [periplasm] => H+ [cytosol] + Sodium [periplasm] | several | - | WP_087071559.1 or WP_087072090.1 | -
NH4tpp: Ammonia reversible transport (periplasm) | Ammonium [periplasm] <=> Ammonium [cytosol] | several | - | none (spontaneous) | -
PIt2rpp: Phosphate reversible transport via symport (periplasm) | H+ [periplasm] + Phosphate [periplasm] <=> H+ [cytosol] + Phosphate [cytosol] | several | - | WP_087072490.1 | -
SALCHS4FEabcpp: Salmochelin S4 Fe III transport via ABC system periplasm | ATP [cytosol] + H2O [cytosol] + Salmochelin-S4-Fe-III [periplasm] => ADP [cytosol] + H+ [cytosol] + Phosphate [cytosol] + Salmochelin-S4-Fe-III [cytosol] | several | - | WP_087074106.1 and WP_087074128.1 and WP_087074666.1 and WP_087074667.1 | -
SALCHS4FER1: Salmochelin S4 Fe III reduction Fe III unloading | Flavin adenine dinucleotide reduced + 2 Salmochelin-S4-Fe-III => Flavin adenine dinucleotide oxidized + 2 Fe2+ + 2 H+ + 2 Salmochelin-S4 | cytosol | - | - | -
SALCHS4tex: Salmochelin S4 transport secretion periplasm | H+ [periplasm] + Salmochelin-S4 [periplasm] => H+ [cytosol] + Salmochelin-S4 [extracellular space] | several | - | - | -
CD2t3pp: Cadmium (Cd+2) transport out via proton antiport (periplasm) | Cadmium [cytosol] + H+ [periplasm] => H+ [cytosol] + Cadmium [periplasm] | several | - | WP_087077352.1 | -
CD2tpp: Cadmium (+2) transport in via permease (no H+) | Cadmium [periplasm] => Cadmium [cytosol] | several | - | WP_087076808.1 | -
COBALT2abcpp: Cobalt (Co+2) ABC transporter (periplasm) | ATP [cytosol] + Co2+ [cytosol] + H2O [cytosol] => ADP [cytosol] + H+ [cytosol] + Phosphate [cytosol] + Co2+ [periplasm] | several | - | WP_087076179.1 | -
COBALT2tpp: Cobalt transport in via permease (no H+) | Co2+ [periplasm] => Co2+ [cytosol] | several | - | WP_087076808.1 | -
COBALT2t3pp: Cobalt (Co+2) transport out via proton antiport (periplasm) | Co2+ [cytosol] + H+ [periplasm] => H+ [cytosol] + Co2+ [periplasm] | several | - | WP_087077352.1 | -
MN2t3pp: Manganese (Mn+2) transport out via proton antiport (periplasm) | Mn2+ [cytosol] + H+ [periplasm] => H+ [cytosol] + Mn2+ [periplasm] | several | - | WP_087077352.1 | -
MN2tpp: Manganese transport in via permease (no H+) | Mn2+ [periplasm] => Mn2+ [cytosol] | several | - | WP_087076808.1 | -
NI2t3pp: Nickle (Ni+2) transport out via proton antiport (periplasm) | Nickel [cytosol] + H+ [periplasm] => H+ [cytosol] + Nickel [periplasm] | several | - | WP_087077352.1 | -
NI2tpp: Nickel (+2) transport in via permease (no H+) | Nickel [periplasm] => Nickel [cytosol] | several | - | - | -
ZN2t3pp: Zinc (Zn+2) transport out via proton antiport (periplasm) | Zinc [cytosol] + H+ [periplasm] => H+ [cytosol] + Zinc [periplasm] | several | - | WP_087077352.1 | -
ZN2tpp: Zinc transport in via permease (no H+) | Zinc [periplasm] => Zinc [cytosol] | several | - | WP_087076808.1 | -